Pyrimidine metabolism - Brevundimonas fontaquae
KEGG pathway bfq00240
Organism: Brevundimonas fontaquae (Prokaryotes > Bacteria > Alphaproteobacteria > Brevundimonas)
Genes are placed on KEGG's reference pathway by orthology. The organism may not use every step.
Only part of this genome's gene assignments is listed here.
Class: Metabolism > Nucleotide metabolism

Pyrimidine deoxyribonucleotide biosynthesis, UDP => dTTP (module M00938, complete in this genome)
(1) UDP => dUDP. Reaction R02018.
(2) dUDP <=> dUTP. ATP + dUDP <=> ADP + dUTP (R02331, EC 2.7.4.6). Catalysed by nucleoside-diphosphate kinase: ndk (JX001_12675).
(3) dUTP => dUMP. dUTP + H2O <=> dUMP + Diphosphate (R02100, EC 3.6.1.23). Catalysed by dUTP diphosphatase: dut (JX001_02000).
(4) dUMP => dTMP. Reaction R02101 or R06613.
(5) dTMP => dTDP. Reaction R02094.
(6) dTDP <=> dTTP. ATP + dTDP <=> ADP + dTTP (R02093, EC 2.7.4.6). Catalysed by nucleoside-diphosphate kinase: ndk.

Further reactions
  L-Glutamine => Carbamoyl phosphate. 2 ATP + L-Glutamine + HCO3- + H2O <=> 2 ADP + Orthophosphate + L-Glutamate + Carbamoyl phosphate (R00575, EC 6.3.5.5). Catalysed by carbamoyl-phosphate synthase large subunit: carB (JX001_06185); carbamoyl-phosphate synthase small subunit: carA (JX001_15490).
  Orotate + 5-Phospho-alpha-D-ribose 1-diphosphate <=> Orotidine 5'-phosphate. Orotidine 5'-phosphate + Diphosphate <=> Orotate + 5-Phospho-alpha-D-ribose 1-diphosphate (R01870, EC 2.4.2.10). Catalysed by orotate phosphoribosyltransferase: pyrE (JX001_10405).
  Orotidine 5'-phosphate => UMP. Orotidine 5'-phosphate <=> UMP + CO2 (R00965, EC 4.1.1.23). Catalysed by orotidine-5'-phosphate decarboxylase: pyrF (JX001_00700).
  UDP <=> UTP. ATP + UDP <=> ADP + UTP (R00156, EC 2.7.4.6). Catalysed by nucleoside-diphosphate kinase: ndk.
  CTP <=> CDP. ATP + CDP <=> ADP + CTP (R00570, EC 2.7.4.6). Catalysed by nucleoside-diphosphate kinase: ndk.
  UMP => Uridine. UMP + H2O <=> Uridine + Orthophosphate (R00963, EC 3.1.3.5). Catalysed by 5'/3'-nucleotidase: surE (JX001_10995).
  Uridine => UMP. ATP + Uridine <=> ADP + UMP (R00964, EC 2.7.1.48). Catalysed by uridine kinase: udk (JX001_11895).
  Uridine => UMP. UTP + Uridine <=> UDP + UMP (R00967). Catalysed by uridine kinase: udk.
  Uridine => UMP. GTP + Uridine <=> GDP + UMP (R00968, EC 2.7.1.48). Catalysed by uridine kinase: udk.
  Uridine => UMP. ITP + Uridine <=> IDP + UMP (R00970). Catalysed by uridine kinase: udk.
  Uridine => UMP. dGTP + Uridine <=> dGDP + UMP (R01880). Catalysed by uridine kinase: udk.
  Uridine => UMP. dTTP + Uridine <=> dTDP + UMP (R02097). Catalysed by uridine kinase: udk.
  Uridine => UMP. dCTP + Uridine <=> dCDP + UMP (R02327). Catalysed by uridine kinase: udk.
  Uridine => UMP. dUTP + Uridine <=> dUDP + UMP (R02332). Catalysed by uridine kinase: udk.
  dUMP => Deoxyuridine. dUMP + H2O <=> Deoxyuridine + Orthophosphate (R02102, EC 3.1.3.5). Catalysed by 5'/3'-nucleotidase: surE.
  dTMP => Thymidine. dTMP + H2O <=> Thymidine + Orthophosphate (R01569, EC 3.1.3.5). Catalysed by 5'/3'-nucleotidase: surE.
  dTTP => dTMP. dTTP + H2O <=> dTMP + Diphosphate (R11323, EC 3.6.1.9, 3.6.1.-). Catalysed by nucleoside triphosphate diphosphatase: mazG (JX001_10755); nucleoside triphosphate pyrophosphatase: maf (JX001_01805), maf (JX001_12165).
  UTP => UMP. UTP + H2O <=> UMP + Diphosphate (R00662, EC 3.6.1.9, 3.6.1.-). Catalysed by nucleoside triphosphate diphosphatase: mazG; nucleoside triphosphate pyrophosphatase: maf.
  CTP => CMP. CTP + H2O <=> CMP + Diphosphate (R00515, EC 3.6.1.9, 3.6.1.-). Catalysed by nucleoside triphosphate diphosphatase: mazG; nucleoside triphosphate pyrophosphatase: maf.
  Cytidine => CMP. ATP + Cytidine <=> ADP + CMP (R00513, EC 2.7.1.48). Catalysed by uridine kinase: udk.
  CMP => Cytidine. CMP + H2O <=> Cytidine + Orthophosphate (R00511, EC 3.1.3.5). Catalysed by 5'/3'-nucleotidase: surE.
  Cytidine => CMP. UTP + Cytidine <=> UDP + CMP (R00516). Catalysed by uridine kinase: udk.
  dCDP <=> dCTP. ATP + dCDP <=> ADP + dCTP (R02326, EC 2.7.4.6). Catalysed by nucleoside-diphosphate kinase: ndk.
  dCMP => Deoxycytidine. dCMP + H2O <=> Deoxycytidine + Orthophosphate (R01664, EC 3.1.3.5). Catalysed by 5'/3'-nucleotidase: surE.
  2'-Deoxy-5-hydroxymethylcytidine-5'-diphosphate => 2'-Deoxy-5-hydroxymethylcytidine-5'-triphosphate. 2'-Deoxy-5-hydroxymethylcytidine-5'-diphosphate + ATP <=> 2'-Deoxy-5-hydroxymethylcytidine-5'-triphosphate + ADP (R00139, EC 2.7.4.6). Catalysed by nucleoside-diphosphate kinase: ndk.
  Cytidine => CMP. GTP + Cytidine <=> GDP + CMP (R00517, EC 2.7.1.48). Catalysed by uridine kinase: udk.
  Cytidine => CMP. dATP + Cytidine <=> dADP + CMP (R01548). Catalysed by uridine kinase: udk.
  Cytidine => CMP. dGTP + Cytidine <=> dGDP + CMP (R02091). Catalysed by uridine kinase: udk.
  Cytidine => CMP. dCTP + Cytidine <=> dCDP + CMP (R02371). Catalysed by uridine kinase: udk.
  Cytidine => CMP. dUTP + Cytidine <=> dUDP + CMP (R02372). Catalysed by uridine kinase: udk.
  3'-UMP => Uridine. 3'-UMP + H2O <=> Uridine + Orthophosphate (R01877, EC 3.1.3.6). Catalysed by 5'/3'-nucleotidase: surE.
  3'-CMP => Cytidine. 3'-CMP + H2O <=> Cytidine + Orthophosphate (R02370, EC 3.1.3.6). Catalysed by 5'/3'-nucleotidase: surE.

Modules complete in this genome
  Pyrimidine deoxyribonucleotide biosynthesis, UDP => dTTP (M00938)
